Organism: Oryza sativa ssp. japonica
Source: MapMan bin assignment (PLAZA 5.0)

Mitochondrial protease complexes (6):
- LOC4326311 (ATP-dependent zinc metalloprotease FTSH 5, mitochondrial-like)
- LOC4329777 (prohibitin-3, mitochondrial)
- LOC4339002 (ATP-dependent zinc metalloprotease FTSH 8, mitochondrial-like)
- LOC4327502 (ATP-dependent zinc metalloprotease FTSH 3, mitochondrial-like)
- LOC4336070 (prohibitin-3, mitochondrial)
- LOC4326310 (ATP-dependent zinc metalloprotease FTSH 4, mitochondrial-like)

Plastidial protease complexes (4):
- Os06g0229066
- LOC4330159 (ATP-dependent zinc metalloprotease FTSH 7, chloroplastic-like)
- LOC4342113 (ATP-dependent zinc metalloprotease FTSH 1, chloroplastic-like)
- LOC4341796 (ATP-dependent zinc metalloprotease FTSH 2, chloroplastic-like)

MapMan bin: Protein homeostasis > proteolysis > metallopeptidase activities > FtsH endopeptidase activities
Identifier: 19.4.5.8
Parent bin: Protein homeostasis > proteolysis > metallopeptidase activities
Child terms with annotated genes: Protein homeostasis > proteolysis > metallopeptidase activities > FtsH endopeptidase activities > FtsH mitochondrial protease complexes (6); Protein homeostasis > proteolysis > metallopeptidase activities > FtsH endopeptidase activities > FtsH plastidial protease complexes (4)
